Heme O biosynthesis in Lentzea waywayandensis

Class: Porphyrin-containing compound metabolism. Proteins placed by automatic annotation (unreviewed entries).

Sub-pathway: heme O from protoheme
Step 1 of 1: heme o synthase (EC 2.5.1.141). Genes: ctaB (SAMN04488564_108347, A0A1I6F5Y8)
  heme b + (2E,6E)-farnesyl diphosphate + H2O = Fe(II)-heme o + diphosphate [RHEA:28070]
